Pyrroloquinoline quinone biosynthesis in Mycobacterium dioxanotrophicus

Class: Cofactor biosynthesis. Proteins placed by automatic annotation (unreviewed entries).

Member: pyrroloquinoline-quinone synthase (EC 1.3.3.11). Genes: pqqC (BTO20_29765, A0A1Y0CGC8)
  6-(2-amino-2-carboxyethyl)-7,8-dioxo-1,2,3,4,7,8-hexahydroquinoline-2,4-dicarboxylate + 3 O2 = pyrroloquinoline quinone + 2 H2O2 + 2 H2O + H(+) [RHEA:10692]
Member: PqqA peptide cyclase (EC 1.21.98.4). Genes: pqqE (BTO20_29755, A0A1Y0CAA2)
  [PQQ precursor protein] + S-adenosyl-L-methionine = E-Y cross-linked-[PQQ precursor protein] + 5'-deoxyadenosine + L-methionine + H(+) [RHEA:56836]
Other members. Genes: pqqB (BTO20_29770, A0A1Y0CAA5), BTO20_29760 (A0A1Y0CAQ2)
